Alternate Carbon Metabolism in Zunongwangia profunda SM A87 SMA 87
Subsystem of EMBL GEMs Zunongwangia profunda SM A87 SMA 87, a genome-scale metabolic model of Zunongwangia profunda SM A87 SMA 87. It holds 83 reactions and 70 genes.
The model file names no subsystems; reactions are grouped by the subsystem or pathway that their identifiers have in BiGG, VMH, KEGG or MetaCyc, so a group may be only a fragment of its pathway.

1. 5-dehydro-D-gluconate reductase, EC 1.1.1.69
   5-Dehydro-D-gluconate + H+ + NADPH <=> D-Gluconate + NADP+  (cytosol)
   Genes: WP_013072384.1 or WP_013072454.1

2. Gluconokinase, EC 2.7.1.12
   ATP + D-Gluconate => 6-Phospho-D-gluconate + ADP + H+  (cytosol)
   Genes: WP_013072002.1

3. Arabinose-5-phosphate isomerase, EC 5.3.1.13
   D-Ribulose 5-phosphate <=> D-Arabinose 5-phosphate  (cytosol)
   Genes: WP_013070631.1

4. N-acetylmuramate 6-phosphate hydrolase, EC 4.2.1.126
   N-acetylmuramate 6-phosphate + H2O => N-Acetyl-D-glucosamine 6-phosphate + D-Lactate  (cytosol)
   Genes: WP_013074073.1

5. N-acetylglucosamine-6-phosphate deacetylase, EC 3.5.1.25
   N-Acetyl-D-glucosamine 6-phosphate + H2O => Acetate + D-Glucosamine 6-phosphate  (cytosol)
   Genes: WP_013071158.1

6. Glucosamine-6-phosphate deaminase, EC 3.5.99.6
   D-Glucosamine 6-phosphate + H2O => D-Fructose 6-phosphate + Ammonium  (cytosol)
   Genes: WP_013074057.1

7. D-fructose 6-phosphate phosphatase
   D-Fructose 6-phosphate + H2O => D-Fructose + Phosphate  (cytosol)
   Genes: WP_041578936.1

8. Hexokinase (D-fructose:ATP), EC 2.7.1.4
   ATP + D-Fructose => ADP + D-Fructose 6-phosphate + H+  (cytosol)
   Genes: WP_013069659.1

9. Mannose-6-phosphate isomerase, EC 5.3.1.8
   D-Mannose 6-phosphate <=> D-Fructose 6-phosphate  (cytosol)
   Genes: WP_013070048.1 or WP_013071396.1 or WP_013071644.1 or WP_013073741.1

10. Xylose isomerase, EC 5.3.1.5
   D-Glucose <=> D-Fructose  (cytosol)
   Genes: WP_013072411.1

11. N-acetylmannosamine 6-phosphate epimerase, EC 5.1.3.9
   N-Acetyl-D-mannosamine 6-phosphate <=> N-Acetyl-D-glucosamine 6-phosphate  (cytosol)

12. Alcohol dehydrogenase (methanol), EC 1.1.1.244
   Methanol + NAD+ <=> Formaldehyde + H+ + NADH  (cytosol)
   Genes: WP_013072559.1

13. Aldehyde dehydrogenase (acetaldehyde, NAD), EC 1.2.1.5
   Acetaldehyde + H2O + NAD+ => Acetate + 2 H+ + NADH  (cytosol)
   Genes: WP_013069811.1 or WP_013070752.1 or WP_013070872.1 or WP_013073043.1

14. Aldehyde dehydrogenase (acetaldehyde, NADP), EC 1.2.1.5
   Acetaldehyde + H2O + NADP+ => Acetate + 2 H+ + NADPH  (cytosol)
   Genes: WP_013073043.1

15. Aldehyde dehydrogenase (propanal, NADP)
   H2O + NADP+ + Propanal => 2 H+ + NADPH + Propionate (n-C3:0)  (cytosol)
   Genes: WP_013073043.1

16. Acetate-CoA ligase (ADP-forming), EC 6.2.1.13
   ATP + CoA + Propionate (n-C3:0) => ADP + Phosphate + Propanoyl-CoA  (cytosol)
   Genes: WP_013071271.1

17. Pyruvate synthase
   2-Oxobutanoate + CoA + Ferredoxin (oxidized form 4:2) <=> CO2 + H+ + Propanoyl-CoA + Ferredoxin (reduced form 4:2)  (cytosol)

18. 4-methyl-2-oxopentaoate dehydrogenase (ferredoxin)
   4-Methyl-2-oxopentanoate + CoA + Ferredoxin (oxidized form 4:2) <=> CO2 + H+ + Isovaleryl-CoA + Ferredoxin (reduced form 4:2)  (cytosol)

19. 3-methyl-2-oxobutanoate dehydrogenase (ferredoxin)
   3-Methyl-2-oxobutanoate + CoA + Ferredoxin (oxidized form 4:2) <=> CO2 + H+ + Isobutyryl-CoA + Ferredoxin (reduced form 4:2)  (cytosol)

20. 3-methyl-2-oxopentanoate dehydrogenase (ferredoxin)
   (S)-3-Methyl-2-oxopentanoate + CoA + Ferredoxin (oxidized form 4:2) <=> CO2 + H+ + 2-Methylbutanoyl-CoA + Ferredoxin (reduced form 4:2)  (cytosol)

21. 3-oxoacid CoA-transferase (Succinyl-CoA: 3-methylbutanoate)
   Succinyl-CoA + 3-Methylbutanoic acid <=> Succinate + Isovaleryl-CoA  (cytosol)

22. Phosphate acetyltransferase, EC 2.3.1.8
   Phosphate + Propanoyl-CoA => CoA + Propanoyl phosphate  (cytosol)
   Genes: WP_013071958.1

23. Propionate kinase, EC 2.7.2.15
   ADP + Propanoyl phosphate <=> ATP + Propionate (n-C3:0)  (cytosol)
   Genes: WP_013071957.1

24. Altronate hydrolase, EC 4.2.1.7
   D-Altronate => 2-Dehydro-3-deoxy-D-gluconate + H2O  (cytosol)
   Genes: WP_013072369.1

25. 2-dehydro-3-deoxygluconokinase, EC 2.7.1.45
   2-Dehydro-3-deoxy-D-gluconate + ATP => 2-Dehydro-3-deoxy-D-gluconate 6-phosphate + ADP + H+  (cytosol)
   Genes: WP_013072376.1

26. N-acetyl-D-mannosamine kinase, EC 2.7.1.60
   N-Acetyl-D-mannosamine + ATP => N-Acetyl-D-mannosamine 6-phosphate + ADP + H+  (cytosol)

27. L-fucose isomerase, EC 5.3.1.3
   D Arabinose <=> D-Ribulose  (cytosol)
   Genes: WP_013073111.1

28. L-arabinose isomerase, EC 5.3.1.4
   L-Arabinose <=> L-Ribulose  (cytosol)
   Genes: WP_013071576.1

29. L-ribulokinase (L-ribulose), EC 2.7.1.16
   ATP + L-Ribulose => ADP + H+ + L-Ribulose 5-phosphate  (cytosol)
   Genes: WP_041578831.1

30. L-ribulose-phosphate 4-epimerase, EC 5.1.3.4
   L-Ribulose 5-phosphate <=> D-Xylulose 5-phosphate  (cytosol)
   Genes: WP_013071575.1

31. 3,5-cyclic-nucleotide phosphodiesterase
   H2O + Cyclic diguanosine monophosphate => H+ + 5-Phosphoguanylyl(3->5)guanosine  (cytosol)
   Genes: WP_013070010.1 or WP_086026158.1

32. D(-)-tartrate dehydratase, EC 4.2.1.81
   D-tartrate => H2O + Oxaloacetate  (cytosol)
   Genes: WP_013070667.1

33. L-galactonate oxidoreductase, EC 1.1.1.
   L-Galactonate + NAD+ => H+ + NADH + D-Tagaturonate  (cytosol)
   Genes: WP_013073724.1

34. Glucuronate isomerase (D-galacturonate), EC 5.3.1.12
   D-Galacturonate <=> D-Tagaturonate  (cytosol)
   Genes: WP_013072451.1

35. Tagaturonate reductase, EC 1.1.1.58
   D-Altronate + NAD+ <=> H+ + NADH + D-Tagaturonate  (cytosol)
   Genes: WP_013072370.1

36. A-galactosidase (melibiose), EC 3.2.1.22
   H2O + Melibiose => D-Galactose + D-Glucose  (cytosol)
   Genes: WP_013070265.1

37. Galactokinase, EC 2.7.1.6
   ATP + D-Galactose <=> ADP + Alpha-D-Galactose 1-phosphate + H+  (cytosol)
   Genes: WP_013072250.1

38. UDPglucose--hexose-1-phosphate uridylyltransferase, EC 2.7.7.12
   Alpha-D-Galactose 1-phosphate + UDPglucose <=> D-Glucose 1-phosphate + UDPgalactose  (cytosol)
   Genes: WP_013072251.1

39. Phosphoglucomutase, EC 5.4.2.5
   D-Glucose 1-phosphate <=> D-Glucose 6-phosphate  (cytosol)
   Genes: WP_013070327.1 or WP_013070460.1

40. Alpha,alpha-trehalose-phosphate synthase (UDP-forming), EC 2.4.1.15
   D-Glucose 6-phosphate + UDPglucose => H+ + Alpha,alpha'-Trehalose 6-phosphate + UDP  (cytosol)

41. Trehalose-phosphatase, EC 3.1.3.12
   H2O + Alpha,alpha'-Trehalose 6-phosphate => Phosphate + Trehalose  (cytosol)
   Genes: WP_013073669.1

42. Alpha,alpha-trehalase, EC 3.2.1.28
   H2O + Trehalose => 2 D-Glucose  (cytosol)
   Genes: WP_083759751.1

43. UDPglucose 4-epimerase, EC 5.1.3.2
   UDPglucose <=> UDPgalactose  (cytosol)
   Genes: WP_013070004.1 or WP_013072030.1

44. Glucuronate isomerase (D-glucuronate), EC 5.3.1.12
   D-Glucuronate <=> D-Fructuronate  (cytosol)
   Genes: WP_013072451.1

45. Mannonate oxidoreductase, EC 1.1.1.57
   D-Mannonate + NAD+ <=> D-Fructuronate + H+ + NADH  (cytosol)

46. Hydroxypyruvate isomerase, EC 5.3.1.22
   Hydroxypyruvate <=> 2-Hydroxy-3-oxopropanoate  (cytosol)
   Genes: WP_013073603.1

47. Tartronate semialdehyde reductase, EC 1.1.1.60
   2-Hydroxy-3-oxopropanoate + H+ + NADH <=> (R)-Glycerate + NAD+  (cytosol)
   Genes: WP_013071716.1

48. Hydroxypyruvate reductase (NADH), EC 1.1.1.81
   H+ + Hydroxypyruvate + NADH => (R)-Glycerate + NAD+  (cytosol)
   Genes: WP_008616405.1 or WP_013073034.1 or WP_041578552.1

49. Hydroxypyruvate reductase (NADPH), EC 1.1.1.81
   H+ + Hydroxypyruvate + NADPH => (R)-Glycerate + NADP+  (cytosol)
   Genes: WP_013073034.1

50. Ketoinositol reductase
   Myo-Inositol + NADP+ <=> H+ + NADPH + 2-Inosose  (cytosol)
   Genes: WP_013072408.1

51. B-galactosidase, EC 3.2.1.23
   H2O + Lactose => D-Galactose + D-Glucose  (cytosol)
   Genes: WP_013070876.1 or WP_013071912.1 or WP_013072904.1

52. B-galactosidase, EC 3.2.1.23
   H2O + Lactose => D-Galactose + D-Glucose  (periplasm)
   Genes: WP_013072904.1 or WP_041579054.1

53. Lactaldehyde dehydrogenase, EC 1.2.1.22
   H2O + L-Lactaldehyde + NAD+ => 2 H+ + L-Lactate + NADH  (cytosol)
   Genes: WP_013073043.1

54. Lacaldehyde reductase (S-propane-1,2-diol forming), EC 1.1.1.77
   H+ + L-Lactaldehyde + NADH <=> (S)-Propane-1,2-diol + NAD+  (cytosol)

55. 2-methylcitrate dehydratase, EC 4.2.1.79
   2-Methylcitrate => Cis-2-Methylaconitate + H2O  (cytosol)

56. 2-methylisocitrate dehydratase, EC 4.2.1.99
   Cis-2-Methylaconitate + H2O <=> Methylisocitrate  (cytosol)
   Genes: WP_013072110.1

57. Maltodextrin glucosidase (maltoheptaose), EC 3.2.1.20
   H2O + Maltoheptaose => D-Glucose + Maltohexaose  (cytosol)
   Genes: WP_013070265.1 or WP_013072233.1

58. Maltodextrin glucosidase (maltohexaose), EC 3.2.1.20
   H2O + Maltohexaose => D-Glucose + Maltopentaose  (cytosol)
   Genes: WP_013070265.1 or WP_013072233.1

59. Maltodextrin glucosidase (maltopentaose), EC 3.2.1.74
   H2O + Maltopentaose => D-Glucose + Maltotetraose  (cytosol)
   Genes: WP_013070265.1 or WP_013072233.1

60. Maltodextrin glucosidase (maltotetraose)
   H2O + Maltotetraose => D-Glucose + Maltotriose  (cytosol)
   Genes: WP_013070265.1 or WP_013072233.1

61. Maltodextrin glucosidase (maltotriose), EC 3.2.1.20
   H2O + Maltotriose => D-Glucose + Maltose  (cytosol)
   Genes: WP_013070265.1 or WP_013072233.1

62. Methylmalonyl-CoA mutase
   Succinyl-CoA => (S)-Methylmalonyl-CoA  (cytosol)
   Genes: WP_013070957.1

63. Methylmalonyl-CoA decarboxylase, EC 4.1.1.9
   H+ + (S)-Methylmalonyl-CoA => CO2 + Propanoyl-CoA  (cytosol)

64. Methylmalonyl-CoA epimerase, EC 5.1.99.1
   (R)-Methylmalonyl-CoA <=> (S)-Methylmalonyl-CoA  (cytosol)
   Genes: WP_013074047.1

65. Methylmalonyl-CoA mutase, EC 5.4.99.2
   Succinyl-CoA => (R)-Methylmalonyl-CoA  (cytosol)
   Genes: WP_013070957.1

66. D-mannonate hydrolyase, EC 4.2.1.8
   D-Mannonate => 2-Dehydro-3-deoxy-D-gluconate + H2O  (cytosol)
   Genes: WP_013072385.1

67. Phenylacetate-CoA ligase, EC 6.2.1.30
   ATP + CoA + Phenylacetic acid => AMP + Phenylacetyl-CoA + Diphosphate  (cytosol)
   Genes: WP_013072179.1

68. Phosphofructokinase, EC 2.7.1.56
   ATP + D-Tagatose 6-phosphate => ADP + H+ + D-Tagatose 1,6-biphosphate  (cytosol)
   Genes: WP_013072170.1 or WP_013072810.1 or WP_041578927.1

69. Tagatose-bisphosphate aldolase, EC 4.1.2.40
   D-Tagatose 1,6-biphosphate <=> Dihydroxyacetone phosphate + Glyceraldehyde 3-phosphate  (cytosol)

70. Alkaline phosphatase, EC 3.1.3.2
   Dihydroxyacetone phosphate + H2O => Dihydroxyacetone + Phosphate  (cytosol)
   Genes: WP_013071393.1 or WP_013072599.1

71. Glycerol-3-phosphate dehydrogenase (NADP), EC 1.1.1.94
   Glycerol 3-phosphate + NADP+ <=> Dihydroxyacetone phosphate + H+ + NADPH  (cytosol)
   Genes: WP_013069845.1

72. Phosphoglycolate phosphatase, EC 3.1.3.18
   2-Phosphoglycolate + H2O => Glycolate + Phosphate  (cytosol)
   Genes: WP_013070327.1 or WP_041578964.1

73. Phosphomannomutase, EC 5.4.2.8
   D-Mannose 1-phosphate <=> D-Mannose 6-phosphate  (cytosol)
   Genes: WP_013071212.1 or WP_013071458.1

74. Mannose 6-phosphate phosphatase
   H2O + D-Mannose 6-phosphate => D-Mannose + Phosphate  (cytosol)
   Genes: WP_041578936.1

75. Hexokinase (D-mannose:ATP), EC 2.7.1.7
   ATP + D-Mannose => ADP + H+ + D-Mannose 6-phosphate  (cytosol)

76. Ribose 5-phosphate phosphatase
   H2O + Alpha-D-Ribose 5-phosphate => Phosphate + D-Ribose  (cytosol)
   Genes: WP_041578936.1

77. Alpha,alpha-trehalase (periplasm), EC 3.2.1.28
   H2O + Trehalose => 2 D-Glucose  (periplasm)
   Genes: WP_083759751.1

78. Xylose isomerase, EC 5.3.1.5
   D-Xylose <=> D-Xylulose  (cytosol)
   Genes: WP_013072411.1

79. Xylulokinase, EC 2.7.1.17
   ATP + D-Xylulose => ADP + H+ + D-Xylulose 5-phosphate  (cytosol)
   Genes: WP_013072412.1 or WP_041578831.1

80. L-xylulokinase, EC 2.7.1.53
   ATP + L-Xylulose => ADP + H+ + L-Xylulose 5-phosphate  (cytosol)
   Genes: WP_041578831.1

81. L-xylulose 5-phosphate 3-epimerase, EC 5.1.3.22
   L-Xylulose 5-phosphate => L-Ribulose 5-phosphate  (cytosol)
   Genes: WP_013071575.1

82. Glycerol-3-phosphatase, EC 3.1.3.21
   Glycerol 3-phosphate + H2O => Glycerol + Phosphate  (cytosol)
   Genes: WP_041578936.1

83. Glycerol kinase, EC 2.7.1.30
   ATP + Glycerol => ADP + Glycerol 3-phosphate + H+  (cytosol)
   Genes: WP_013070269.1